EMBL GEMs Sphingobacterium spiritivorum ATCC 33861: genome-scale metabolic model of Sphingobacterium spiritivorum ATCC 33861
Built automatically with CarveMe from the RefSeq genome (Machado et al. 2018, PMID 30192979).

The model has 1604 reactions, 1171 metabolites and 703 genes. Metabolites by compartment: cytosol 799, periplasm 209, extracellular space 163.
The model file names no subsystems; reactions are grouped by the subsystem or pathway that their identifiers have in BiGG, VMH, KEGG or MetaCyc, so a group may be only a fragment of its pathway.

Subsystems (reactions, genes):
- Exchange and demand reactions: 163, 0
- Glycerophospholipid metabolism: 121, 15
- Cofactor and Prosthetic Group Biosynthesis: 120, 107
- Transport, Inner Membrane: 108, 37
- Nucleotide Salvage Pathway: 102, 48
- Cell Envelope Biosynthesis: 94, 29
- Transport, Outer Membrane Porin: 78, 5
- Alternate Carbon Metabolism: 62, 65
- Transport: 60, 36
- Membrane Lipid Metabolism: 53, 13
- Lipopolysaccharide Biosynthesis / Recycling: 47, 24
- Transport, extracellular: 34, 33
- Inorganic Ion Transport and Metabolism: 32, 21
- Murein Recycling: 27, 18
- Arginine and proline metabolism: 23, 21
- Transport, Outer Membrane: 22, 9
- Purine and Pyrimidine Biosynthesis: 22, 19
- Valine, leucine, and isoleucine metabolism: 20, 15
- Methionine Metabolism: 19, 13
- Glycolysis / Gluconeogenesis: 19, 24
- Tyrosine, Tryptophan, and Phenylalanine Metabolism: 19, 25
- Reactions with no subsystem: 17, 15
- Lysine metabolism: 16, 8
- Histidine metabolism: 15, 13
- Cysteine Metabolism: 14, 17
- Oxidative Phosphorylation: 14, 18
- Citric Acid Cycle: 13, 15
- Threonine and Lysine Metabolism: 13, 18
- Amino acids and related molecules: 12, 7
- Folate Metabolism: 11, 11
- Murein Biosynthesis: 11, 8
- Vitamins and Cofactor Biosynthesis: 10, 9
- Pentose phosphate pathway: 10, 10
- Pyruvate metabolism: 8, 8
- Alanine and Aspartate Metabolism: 8, 13
- Glycine and Serine Metabolism: 8, 9
- 4 hydroxyphenylacetate catabolism: 7, 6
- Nitrogen metabolism: 7, 5
- Sulfur metabolism: 7, 4
- Tyrosine metabolism: 6, 5
- Lipids: 6, 5
- Xylan Metabolism: 6, 2
- Glutamate metabolism: 6, 8
- NAD Metabolism: 6, 5
- Methylglyoxal Metabolism: 5, 5
- Valine, leucine and isoleucine degradation: 5, 3
- Anaplerotic Reactions: 5, 6
- Pyrimidine metabolism: 4, 3
- Glycine, serine, alanine, and threonine metabolism: 4, 5
- Aromatic Acid Breakdown: 3, 4
- Galactose metabolism: 3, 2
- Riboflavin metabolism: 3, 3
- Nucleotide Metabolism: 3, 3
- Amino Acid Metabolism: 3, 3
- Glyoxylate and dicarboxylate metabolism: 3, 3
- Central Metabolism: 3, 6
- Fatty Acid Degradation: 2, 3
- Nucleotides and nucleic acids: 2, 2
- Nucleotides: 2, 3
- TCA cycle: 2, 3
- Glycerolipid metabolism: 2, 4
- Carbohydrates and related molecules: 2, 1
- Purine metabolism: 2, 1
- Butanoate metabolism: 2, 4
- Fatty acid synthesis: 2, 0
- Membrane bioenergetics: 2, 1
- Polyprenyl Metabolism: 2, 1
- Energy Metabolism: 2, 0
- Glucan Metabolism: 2, 1
- Glyoxylate Metabolism: 2, 1
- Glutathione metabolism: 2, 2
- Respiratory chain: 2, 2
- Biomass and maintenance functions: 2, 3
- Gluconeogenesis: 2, 1
- Respiration: 2, 2
- Pentose and glucuronate interconversions: 2, 1
- Fructose and mannose metabolism: 2, 2
- 1 2 Propanediol Catabolism: 1, 0
- Urea cycle and metabolism of amino groups: 1, 1
- Propanoate metabolism: 1, 1
- Pyruvate Met: 1, 1
- Coenzymes and prosthetic groups: 1, 1
- IMP Biosynthesis: 1, 2
- Redox Metabolism: 1, 2
- Urea cycle/amino group metabolism: 1, 1
- Starch and sucrose metabolism: 1, 1
- Transport, ABC system: 1, 0
- Alternate Carbon and Nitrogen source, Amines and Polyamines Metabolism: 1, 1
- Fatty Acid Metabolism: 1, 0
- Lysine biosynthesis: 1, 1
- Folate biosynthesis: 1, 2
- UTP/CTP de novo Synthesis: 1, 1
- Tetrahydrobiopterin: 1, 1
- Fatty acid activation: 1, 1
- Iron uptake and metabolism: 1, 0
- Glycolysis: 1, 0
- Glycine, serine and threonine metabolism: 1, 0
- One carbon pool by folate: 1, 2
- Membrane Metabolism: 1, 0
- Other Amino Acid Metabolism: 1, 1
- Channel-type facilitator: 1, 6
- Laminarine Metabolism: 1, 1
- Terpenoid backbone biosynthesis: 1, 1
- Inositol phosphate metabolism: 1, 1
- Nicotinate and nicotinamide metabolism: 1, 1
- Other: 1, 0
- Nitrite metabolism: 1, 1
- Aromatic Compound degradation: 1, 0
- Homogentisate Pathway: 1, 1
- Vitamin B6 metabolism: 1, 1
- Pyridoxine Metabolism: 1, 1
- Alternate Carbon source: 1, 0
- Secondary transporters: 1, 0
- Oxidoreduction of electron transfer metabolites: 1, 1
- Lipopolysaccharide biosynthesis: 1, 1
- Cofactor and Prosthetic Group Metabolism: 1, 3
- Thiamine metabolism: 1, 1
- Tryptophan metabolism: 1, 3
- UREA CYCLE: 1, 7

Biomass reaction Biomass reaction: 0.000215957 10-Formyltetrahydrofolate + 0.497466 L-Alanine + 0.000215957 S-Adenosyl-L-methionine + 0.286451 L-Arginine + 0.233442 L-Asparagine + 0.233442 L-Aspartate + 52.4155 ATP + 0.00504062 Calcium + 0.00504062 Chloride + 0.000557809 Coenzyme A + 9.68419e-05 Co2+ + 0.129292 CTP + 0.000686609 Cu2+ + 0.0886878 L-Cysteine + 0.0253397 DATP + 0.0261638 DCTP + 0.0261638 DGTP + 0.0253397 DTTP + 0.000215957 Flavin adenine dinucleotide oxidized + 0.00650293 Fe2+ + 0.00756142 Fe3+ + 0.254849 L-Glutamine + 0.254849 L-Glutamate + 0.59329 Glycine + 0.208303 GTP + 47.0666 H2O + 0.0917461 L-Histidine + 0.281354 L-Isoleucine + 0.189029 Potassium + 0.436303 L-Leucine + 0.332324 L-Lysine + 0.148832 L-Methionine + 0.00840103 Magnesium + 0.000215957 5,10-Methylenetetrahydrofolate + 0.000669178 Mn2+ + 9.68419e-05 Menaquinol 8 + 0.00177318 Nicotinamide adenine dinucleotide + 0.000432883 Nicotinamide adenine dinucleotide phosphate + 0.179414 L-Phenylalanine + 0.214074 L-Proline + 0.000215957 Pyridoxal 5'-phosphate + 0.000215957 Riboflavin + 0.208977 L-Serine + 0.004201 Sulfate + 0.000215957 5,6,7,8-Tetrahydrofolate + 0.000215957 Thiamine diphosphate + 0.245675 L-Threonine + 0.0550478 L-Tryptophan + 0.133541 L-Tyrosine + 0.0968419 Undecaprenyl-diphospho-N-acetylmuramoyl-(N-acetylglucosamine)-L-ala-D-glu-meso-2,6-diaminopimeloyl-D-ala-D-ala + 0.139553 UTP + 0.409798 L-Valine + 0.000330231 Zinc => 52.2462 ADP + 52.2462 H+ + 52.242 Phosphate + 0.749462 Diphosphate